Organism: Gossypium raimondii. Proteins placed by automatic annotation (unreviewed entries).

Sub-pathway: L-homocysteine from S-adenosyl-L-homocysteine
Step 1 of 1: adenosylhomocysteinase (EC 3.13.2.1). Genes: B456_006G223900 (A0A0D2NWY1), B456_003G108500 (A0A0D2NZH8), B456_005G027700 (A0A0D2PM16), B456_011G154000 (A0A0D2RN09)
  S-adenosyl-L-homocysteine + H2O = L-homocysteine + adenosine [RHEA:21708]

Pathway: L-homocysteine biosynthesis (amino-acid biosynthesis) in Gossypium raimondii.
